One subsystem of EMBL GEMs Bartonella clarridgeiae 73, a genome-scale metabolic model of Bartonella clarridgeiae 73: 58 reactions and 1 gene.
The model file names no subsystems; reactions are grouped by the subsystem or pathway that their identifiers have in BiGG, VMH, KEGG or MetaCyc, so a group may be only a fragment of its pathway.

1. LalaDgluMdap (tripeptide) transport via diffusion (extracellular to periplasm)
   L-alanine-D-glutamate-meso-2,6-diaminoheptanedioate [extracellular space] <-> L-alanine-D-glutamate-meso-2,6-diaminoheptanedioate [periplasm]

2. Acetate transport via diffusion (extracellular to periplasm)
   Acetate [extracellular space] <-> Acetate [periplasm]
   Genes: WP_013545513.1

3. Alpha-ketoglutarate transport via diffusion (extracellular to periplasm)
   2-Oxoglutarate [extracellular space] <-> 2-Oxoglutarate [periplasm]

4. L-alanine transport via diffusion (extracellular to periplasm)
   L-Alanine [extracellular space] <-> L-Alanine [periplasm]

5. GlcNAc-anhMurNAc transport via diffusion (extracellular to periplasm)
   N-Acetyl-D-glucosamine(anhydrous)N-Acetylmuramic acid [extracellular space] <-> N-Acetyl-D-glucosamine(anhydrous)N-Acetylmuramic acid [periplasm]

6. L-asparagine transport via diffusion (extracellular to periplasm)
   L-Asparagine [extracellular space] <-> L-Asparagine [periplasm]

7. Beta-alanine transport via diffusion (extracellular to periplasm)
   Beta-Alanine [extracellular space] <-> Beta-Alanine [periplasm]

8. Butyrate transport via diffusion (extracellular to periplasm)
   Butyrate (n-C4:0) [extracellular space] <-> Butyrate (n-C4:0) [periplasm]
   Genes: WP_013545513.1

9. Calcium (Ca+2) transport via diffusion (extracellular to periplasm), EC 3.6.3.8
   Calcium [extracellular space] <-> Calcium [periplasm]
   Genes: WP_013545513.1

10. Chloride (Cl-1) transport via diffusion (extracellular to periplasm)
   Chloride [extracellular space] <-> Chloride [periplasm]
   Genes: WP_013545513.1

11. CO2 transport via diffusion (extracellular to periplasm)
   CO2 [extracellular space] <-> CO2 [periplasm]
   Genes: WP_013545513.1

12. Cobalt (Co+2) transport via diffusion (extracellular to periplasm)
   Co2+ [extracellular space] <-> Co2+ [periplasm]
   Genes: WP_013545513.1

13. Copper (Cu+2) transport via diffusion (extracellular to periplasm)
   Cu2+ [extracellular space] <-> Cu2+ [periplasm]
   Genes: WP_013545513.1

14. D-serine transport via diffusion (extracellular to periplasm)
   D-Serine [extracellular space] <-> D-Serine [periplasm]

15. Ethanol transport via diffusion (extracellular to periplasm)
   Ethanol [extracellular space] <-> Ethanol [periplasm]
   Genes: WP_013545513.1

16. Iron (II) transport via diffusion (extracellular to periplasm)
   Fe2+ [extracellular space] <-> Fe2+ [periplasm]
   Genes: WP_013545513.1

17. Iron (III) transport via diffusion (extracellular to periplasm)
   Fe3+ [extracellular space] <-> Fe3+ [periplasm]
   Genes: WP_013545513.1

18. Formate transport via diffusion (extracellular to periplasm)
   Formate [extracellular space] <-> Formate [periplasm]
   Genes: WP_013545513.1

19. Glycero-3-phosphocholine transport via diffusion (extracellular to periplasm)
   Sn-Glycero-3-phosphocholine [extracellular space] <-> Sn-Glycero-3-phosphocholine [periplasm]

20. Glycerophoglycerol transport via diffusion (extracellular to periplasm)
   Glycerophosphoglycerol [extracellular space] <-> Glycerophosphoglycerol [periplasm]

21. Glycero-3-phospho-1-inositol transport via diffusion (extracellular to periplasm)
   Sn-Glycero-3-phospho-1-inositol [extracellular space] <-> Sn-Glycero-3-phospho-1-inositol [periplasm]

22. Glycerophosphserine transport via diffusion (extracellular to periplasm)
   Glycerophosphoserine [extracellular space] <-> Glycerophosphoserine [periplasm]

23. D-glucuronat transport via diffusion (extracellular to periplasm)
   D-Glucuronate [extracellular space] <-> D-Glucuronate [periplasm]
   Genes: WP_013545513.1

24. L-glutamine transport via diffusion (extracellular to periplasm)
   L-Glutamine [extracellular space] <-> L-Glutamine [periplasm]

25. Glycerol-2-phosphate transport via diffusion (extracellular to periplasm)
   Glycerol 2-phosphate [extracellular space] <-> Glycerol 2-phosphate [periplasm]

26. Glycerol-3-phosphate transport via diffusion (extracellular to periplasm)
   Glycerol 3-phosphate [extracellular space] <-> Glycerol 3-phosphate [periplasm]

27. Glycerol transport via diffusion (extracellular to periplasm)
   Glycerol [extracellular space] <-> Glycerol [periplasm]
   Genes: WP_013545513.1

28. Glycine transport via diffusion (extracellular to periplasm)
   Glycine [extracellular space] <-> Glycine [periplasm]

29. H2O transport via diffusion (extracellular to periplasm)
   H2O [extracellular space] <-> H2O [periplasm]
   Genes: WP_013545513.1 (can also be spontaneous)

30. H2s transport via diffusion (extracellular to periplasm)
   Hydrogen sulfide [extracellular space] <-> Hydrogen sulfide [periplasm]

31. Hydrogen transport via diffusion (extracellular to periplasm)
   H2 [extracellular space] <-> H2 [periplasm]
   Genes: WP_013545513.1

32. L-histidine transport via diffusion (extracellular to periplasm)
   L-Histidine [extracellular space] <-> L-Histidine [periplasm]

33. Proton transport via diffusion (extracellular to periplasm)
   H+ [extracellular space] <-> H+ [periplasm]
   Genes: WP_013545513.1

34. Hypoxanthine transport via diffusion (extracellular to periplasm)
   Hypoxanthine [extracellular space] <-> Hypoxanthine [periplasm]
   Genes: WP_013545513.1

35. L-isoleucine transport via diffusion (extracellular to periplasm)
   L-Isoleucine [extracellular space] <-> L-Isoleucine [periplasm]
   Genes: WP_013545513.1

36. Potassium transport via diffusion (extracellular to periplasm)
   Potassium [extracellular space] <-> Potassium [periplasm]
   Genes: WP_013545513.1

37. L-leucine transport via diffusion (extracellular to periplasm)
   L-Leucine [extracellular space] <-> L-Leucine [periplasm]
   Genes: WP_013545513.1

38. L-lysine transport via diffusion (extracellular to periplasm)
   L-Lysine [extracellular space] <-> L-Lysine [periplasm]
   Genes: WP_013545513.1

39. Methanol transport via diffusion (extracellular to periplasm)
   Methanol [extracellular space] <-> Methanol [periplasm]
   Genes: WP_013545513.1

40. Magnesium (Mg+2) transport via diffusion (extracellular to periplasm)
   Magnesium [extracellular space] <-> Magnesium [periplasm]
   Genes: WP_013545513.1

41. Manganese (Mn+2) transport via diffusion (extracellular to periplasm)
   Mn2+ [extracellular space] <-> Mn2+ [periplasm]
   Genes: WP_013545513.1

42. Sodium transport via diffusion (extracellular to periplasm)
   Sodium [extracellular space] <-> Sodium [periplasm]
   Genes: WP_013545513.1

43. Ammonia transport via diffusion (extracellular to periplasm)
   Ammonium [extracellular space] <-> Ammonium [periplasm]
   Genes: WP_013545513.1 (can also be spontaneous)

44. Nickel transport via diffusion (extracellular to periplasm)
   Nickel [extracellular space] <-> Nickel [periplasm]
   Genes: WP_013545513.1

45. Nitrite transport via diffusion (extracellular to periplasm)
   Nitrite [extracellular space] <-> Nitrite [periplasm]
   Genes: WP_013545513.1

46. Nitrate transport via diffusion (extracellular to periplasm)
   Nitrate [extracellular space] <-> Nitrate [periplasm]
   Genes: WP_013545513.1

47. L-phenylalanine transport via diffusion (extracellular to periplasm)
   L-Phenylalanine [extracellular space] <-> L-Phenylalanine [periplasm]

48. Phosphate transport via diffusion (extracellular to periplasm)
   Phosphate [extracellular space] <-> Phosphate [periplasm]
   Genes: WP_013545513.1

49. Propionate transport via diffusion
   Propionate (n-C3:0) [extracellular space] <-> Propionate (n-C3:0) [periplasm]
   Genes: WP_013545513.1

50. L-Prolinylglycine transport via diffusion (extracellular to periplasm)
   L-Prolinylglycine [extracellular space] <-> L-Prolinylglycine [periplasm]

51. L-proline transport via diffusion (extracellular to periplasm)
   L-Proline [extracellular space] <-> L-Proline [periplasm]

52. Pyruvate transport via diffusion (extracellular to periplasm)
   Pyruvate [extracellular space] <-> Pyruvate [periplasm]
   Genes: WP_013545513.1

53. Shikimate transport via diffusion (extracellular to periplasm)
   Shikimate [extracellular space] <-> Shikimate [periplasm]

54. Sulfite transport via diffusion (extracellular to periplasm)
   Sulfite [extracellular space] <-> Sulfite [periplasm]
   Genes: WP_013545513.1

55. Sulfate transport via diffusion (extracellular to periplasm)
   Sulfate [extracellular space] <-> Sulfate [periplasm]
   Genes: WP_013545513.1

56. L-tryptophan transport via diffusion (extracellular to periplasm)
   L-Tryptophan [extracellular space] <-> L-Tryptophan [periplasm]

57. L-tyrosine transport via diffusion (extracellular to periplasm)
   L-Tyrosine [extracellular space] <-> L-Tyrosine [periplasm]

58. Zinc (Zn+2) transport via diffusion (extracellular to periplasm)
   Zinc [extracellular space] <-> Zinc [periplasm]
   Genes: WP_013545513.1

Subsystem: Transport, Outer Membrane Porin